Protoheme biosynthesis in Alkalibacterium olivapovliticus

Class: Porphyrin-containing compound metabolism. Proteins placed by automatic annotation (unreviewed entries).

Member: coproporphyrinogen III oxidase (coproporphyrin-forming) (EC 1.3.3.15). Genes: CLV38_102181 (A0A2T0WBV4)
  coproporphyrinogen III + 3 O2 = coproporphyrin III + 3 H2O2 [RHEA:43436]
